Organism: Diaphorobacter aerolatus. Proteins placed by automatic annotation (unreviewed entries).

Sub-pathway: (S)-tetrahydrodipicolinate from L-aspartate
Step 1 of 4: aspartate kinase (EC 2.7.2.4). Genes: H9K75_03820 (A0A7H0GLR8)
  L-aspartate + ATP = 4-phospho-L-aspartate + ADP [RHEA:23776]
Step 2 of 4: aspartate-semialdehyde dehydrogenase (EC 1.2.1.11). Genes: asd (H9K75_07160, A0A7H0GN37)
  L-aspartate 4-semialdehyde + phosphate + NADP(+) = 4-phospho-L-aspartate + NADPH + H(+) [RHEA:24284]
Step 3 of 4: 4-hydroxy-tetrahydrodipicolinate synthase (EC 4.3.3.7). Genes: dapA (H9K75_18845, A0A7H0GII6), dapA (H9K75_07020, A0A7H0GN16)
  L-aspartate 4-semialdehyde + pyruvate = (2S,4S)-4-hydroxy-2,3,4,5-tetrahydrodipicolinate + H2O + H(+) [RHEA:34171]
Step 4 of 4: 4-hydroxy-tetrahydrodipicolinate reductase (EC 1.17.1.8). Genes: dapB (H9K75_15250, A0A7H0GH15)
  (S)-2,3,4,5-tetrahydrodipicolinate + NADP(+) + H2O = (2S,4S)-4-hydroxy-2,3,4,5-tetrahydrodipicolinate + NADPH + H(+) [RHEA:35331]
  (S)-2,3,4,5-tetrahydrodipicolinate + NAD(+) + H2O = (2S,4S)-4-hydroxy-2,3,4,5-tetrahydrodipicolinate + NADH + H(+) [RHEA:35323]

Sub-pathway: LL-2,6-diaminopimelate from (S)-tetrahydrodipicolinate (succinylase route)
Step 1 of 3: 2,3,4,5-tetrahydropyridine-2,6-dicarboxylate N-succinyltransferase (EC 2.3.1.117). Genes: dapD (H9K75_01955, A0A7H0GL06)
  (S)-2,3,4,5-tetrahydrodipicolinate + succinyl-CoA + H2O = (S)-2-succinylamino-6-oxoheptanedioate + CoA [RHEA:17325]
Step 3 of 3: succinyl-diaminopimelate desuccinylase (EC 3.5.1.18). Genes: dapE (H9K75_01945, A0A7H0GL04)
  N-succinyl-(2S,6S)-2,6-diaminopimelate + H2O = (2S,6S)-2,6-diaminopimelate + succinate [RHEA:22608]

Sub-pathway: DL-2,6-diaminopimelate from LL-2,6-diaminopimelate
Step 1 of 1: diaminopimelate epimerase (EC 5.1.1.7). Genes: dapF (H9K75_16210, A0A7H0GHF1)
  (2S,6S)-2,6-diaminopimelate = meso-2,6-diaminopimelate [RHEA:15393]

Sub-pathway: L-lysine from DL-2,6-diaminopimelate
Step 1 of 1: diaminopimelate decarboxylase (EC 4.1.1.20). Genes: lysA (H9K75_17180, A0A7H0GHU2)
  meso-2,6-diaminopimelate + H(+) = L-lysine + CO2 [RHEA:15101]

Pathway: L-lysine biosynthesis via DAP pathway (amino-acid biosynthesis) in Diaphorobacter aerolatus.
